AMP biosynthesis via salvage pathway in Roseinatronobacter bogoriensis subsp. barguzinensis

Class: Purine metabolism. Proteins placed by automatic annotation (unreviewed entries).

Sub-pathway: AMP from ADP
Step 1 of 1: adenylate kinase (EC 2.7.4.3). Genes: adk (BG454_17105, A0A2K8KE92)
  AMP + ATP = 2 ADP [RHEA:12973]
